A KEGG organism pathway
Organism: Pyrococcus sp. ST04 (Prokaryotes > Archaea > Methanobacteriota > Pyrococcus)
Genes are placed on KEGG's reference pathway by orthology. The organism may not use every step.

Reaction sequence 1:
Step 1: GTP => (8S)-3',8-Cyclo-7,8-dihydroguanosine 5'-triphosphate. GTP + S-Adenosyl-L-methionine + Reduced acceptor <=> (8S)-3',8-Cyclo-7,8-dihydroguanosine 5'-triphosphate + 5'-Deoxyadenosine + L-Methionine + Acceptor (R09394, EC 4.1.99.22). Catalysed by GTP 3',8-cyclase: Py04_0245.
Step 2: (8S)-3',8-Cyclo-7,8-dihydroguanosine 5'-triphosphate => Precursor Z. (8S)-3',8-Cyclo-7,8-dihydroguanosine 5'-triphosphate + H2O <=> Precursor Z + Diphosphate (R11372, EC 4.6.1.17). Catalysed by cyclic pyranopterin monophosphate synthase: Py04_1737.
Step 3: Precursor Z => Molybdopterin. Precursor Z + 2 Thiocarboxy-[sulfur-carrier protein] <=> Molybdopterin + 2 Sulfur-carrier protein (R09395, EC 2.8.1.12). Catalysed by molybdopterin synthase catalytic subunit: Py04_0255.
Step 4: Molybdopterin => Adenylated molybdopterin. ATP + Molybdopterin <=> Diphosphate + Adenylated molybdopterin (R09726, EC 2.7.7.75). Catalysed by molybdopterin adenylyltransferase: Py04_0565.
Step 5: Adenylated molybdopterin => Molybdoenzyme molybdenum cofactor. Adenylated molybdopterin + Molybdate <=> Molybdoenzyme molybdenum cofactor + AMP + H2O (R09735, EC 2.10.1.1). Catalysed by molybdopterin molybdotransferase: Py04_1538, Py04_1042.

Further reactions:
  6-(Hydroxymethyl)-7,8-dihydropterin => 6-Hydroxymethyl-7,8-dihydropterin diphosphate. ATP + 6-(Hydroxymethyl)-7,8-dihydropterin <=> AMP + 6-Hydroxymethyl-7,8-dihydropterin diphosphate (R03503, EC 2.7.6.3). Catalysed by 2-amino-4-hydroxy-6-hydroxymethyldihydropteridine diphosphokinase: Py04_0837.
  7,8-Dihydroneopterin 3'-triphosphate => 6-Carboxy-5,6,7,8-tetrahydropterin. 7,8-Dihydroneopterin 3'-triphosphate + H2O <=> 6-Carboxy-5,6,7,8-tetrahydropterin + Acetaldehyde + Triphosphate (R09959, EC 4.1.2.50). Catalysed by 6-pyruvoyltetrahydropterin/6-carboxytetrahydropterin synthase: Py04_0375.
  6-Carboxy-5,6,7,8-tetrahydropterin => 7-Carboxy-7-carbaguanine. 6-Carboxy-5,6,7,8-tetrahydropterin <=> 7-Carboxy-7-carbaguanine + Ammonia (R10002, EC 4.3.99.3). Catalysed by 7-carboxy-7-deazaguanine synthase: Py04_1119.
  7-Carboxy-7-carbaguanine => 7-Cyano-7-carbaguanine. 2 ATP + Ammonia + 7-Carboxy-7-carbaguanine <=> 2 AMP + 2 Diphosphate + 7-Cyano-7-carbaguanine (R09978, EC 6.3.4.20). Catalysed by 7-cyano-7-deazaguanine synthase: Py04_0177.
  7,8-Dihydroneopterin 3'-triphosphate => 6-Pyruvoyltetrahydropterin. 7,8-Dihydroneopterin 3'-triphosphate <=> 6-Pyruvoyltetrahydropterin + Triphosphate (R04286, EC 4.2.3.12). Catalysed by 6-pyruvoyltetrahydropterin/6-carboxytetrahydropterin synthase: Py04_0375.
  GTP => 7,8-Dihydroneopterin 2',3'-cyclic phosphate. GTP + H2O <=> 7,8-Dihydroneopterin 2',3'-cyclic phosphate + Formate + Diphosphate (R10348, EC 3.5.4.39). Catalysed by GTP cyclohydrolase IV: Py04_1714.
  Dihydroneopterin phosphate => 6-(Hydroxymethyl)-7,8-dihydropterin. Dihydroneopterin phosphate <=> 6-(Hydroxymethyl)-7,8-dihydropterin + Glycolaldehyde phosphate (R11718, EC 4.1.2.59). Catalysed by dihydroneopterin phosphate aldolase: Py04_1120.
  4-(beta-D-Ribofuranosyl)aniline 5'-phosphate + 6-Hydroxymethyl-7,8-dihydropterin diphosphate => N-[(7,8-Dihydropterin-6-yl)methyl]-4-(beta-D-ribofuranosyl)aniline 5'-phosphate. 6-Hydroxymethyl-7,8-dihydropterin diphosphate + 4-(beta-D-Ribofuranosyl)aniline 5'-phosphate <=> N-[(7,8-Dihydropterin-6-yl)methyl]-4-(beta-D-ribofuranosyl)aniline 5'-phosphate + Diphosphate (R10339, EC 2.5.1.105). Catalysed by 7,8-dihydropterin-6-yl-methyl-4-(beta-D-ribofuranosyl)aminobenzene 5'-phosphate synthase: Py04_1198, Py04_1205.
  Molybdoenzyme molybdenum cofactor => Guanylyl molybdenum cofactor. Molybdoenzyme molybdenum cofactor + GTP <=> Guanylyl molybdenum cofactor + Diphosphate (R11581, EC 2.7.7.77). Catalysed by molybdenum cofactor guanylyltransferase: Py04_0976.
  5-Phospho-alpha-D-ribose 1-diphosphate + 4-Hydroxybenzoate => 4-(beta-D-Ribofuranosyl)phenol 5'-phosphate. 5-Phospho-alpha-D-ribose 1-diphosphate + 4-Hydroxybenzoate <=> 4-(beta-D-Ribofuranosyl)phenol 5'-phosphate + CO2 + Diphosphate (R11102, EC 2.4.2.54). Catalysed by beta-ribofuranosylaminobenzene 5'-phosphate synthase: Py04_0291, Py04_0969.

Name of this pathway: Folate biosynthesis - Pyrococcus sp. ST04
KEGG pathway pys00790
Class: Metabolism > Metabolism of cofactors and vitamins

Modules complete in this genome:
  Molybdenum cofactor biosynthesis, GTP => molybdenum cofactor (M00880)
